Organism: Oryza sativa Kitaake
Source: MapMan bin assignment (PLAZA 5.0)

Subunit alpha (2):
OsKitaake02g262200, OsKitaake04g203800

Subunit beta (1):
OsKitaake09g019400

MapMan bin: Redox homeostasis > thiol-based redox regulation > thioredoxin reductase activities > ferredoxin-dependent thioredoxin reductase (FTR) complex
Identifier: 10.4.1.2
Parent bin: Redox homeostasis > thiol-based redox regulation > thioredoxin reductase activities
Child terms with annotated genes: Redox homeostasis > thiol-based redox regulation > thioredoxin reductase activities > ferredoxin-dependent thioredoxin reductase (FTR) complex > subunit alpha (2); Redox homeostasis > thiol-based redox regulation > thioredoxin reductase activities > ferredoxin-dependent thioredoxin reductase (FTR) complex > subunit beta (1)
